Organism: Zunongwangia mangrovi. Proteins placed by automatic annotation (unreviewed entries).

Sub-pathway: (S)-malate from fumarate
Step 1 of 1: fumarate hydratase (EC 4.2.1.2). Genes: fumC (SAMN04487907_10999, A0A1I1MJY2)
  (S)-malate = fumarate + H2O [RHEA:12460]

Sub-pathway: oxaloacetate from (S)-malate (quinone route)
Step 1 of 1: malate dehydrogenase (quinone) (EC 1.1.5.4). Genes: mqo (SAMN04487907_108132, A0A1I1LZF9)
  (S)-malate + a quinone = a quinol + oxaloacetate [RHEA:46012]

Sub-pathway: isocitrate from oxaloacetate
Step 1 of 2: citrate synthase (unknown stereospecificity) (EC 2.3.3.16); citrate (Si)-synthase (EC 2.3.3.1). Genes: SAMN04487907_105150 (A0A1I1K506)
  oxaloacetate + acetyl-CoA + H2O = citrate + CoA + H(+) [RHEA:16845]
Step 2 of 2: aconitate hydratase (EC 4.2.1.3). Genes: SAMN04487907_10663 (A0A1I1KKR4)
  citrate = D-threo-isocitrate [RHEA:10336]

Sub-pathway: succinate from succinyl-CoA (ligase route)
Step 1 of 1: succinate--CoA ligase (ADP-forming) (EC 6.2.1.5); succinate--CoA ligase (GDP-forming) (EC 6.2.1.4). Genes: sucC (SAMN04487907_104131, A0A1I1J158), sucD (SAMN04487907_109142, A0A1I1MCG1)
  succinate + ATP + CoA = succinyl-CoA + ADP + phosphate [RHEA:17661]
  GTP + succinate + CoA = succinyl-CoA + GDP + phosphate [RHEA:22120]

Pathway: tricarboxylic acid cycle (carbohydrate metabolism) in Zunongwangia mangrovi.
